Organism: Oryza sativa ssp. japonica
Source: MapMan bin assignment (PLAZA 5.0)

Genes assigned to this bin (3):
- LOC4341923 (adagio-like protein 1)
- LOC4328313 (putative adagio-like protein 2)
- LOC4350698 (adagio-like protein 3)

MapMan bin: External stimuli response > light > UV-A/blue light > zeitlupe-mediated photoperception > substrate adaptor of SCF E3 ubiquitin ligase complex (ADO)
Identifier: 26.1.2.3.1
Parent bin: External stimuli response > light > UV-A/blue light > zeitlupe-mediated photoperception
